# Phosphotransferase system (PTS) - Spiroplasma culicicola
KEGG pathway scq02060
Organism: Spiroplasma culicicola (Prokaryotes > Bacteria > Mycoplasmatota > Spiroplasma)
Projected from a reference pathway through KEGG orthologs, so not all of it need apply to this organism.
Class: Environmental Information Processing > Membrane transport

The phosphoenolpyruvate (PEP)-dependent phosphotransferase system (PTS) is a major mechanism used by bacteria for uptake of carbohydrates, particularly hexoses, hexitols, and disaccharides, where the source of energy is from PEP. The PTS consists of two general components, enzyme I (EI) and histidine phosphocarrier protein (HPr), and of membrane-bound sugar specific permeases (enzymes II). Each enzyme II (EII) complex consists of one or two hydrophobic integral membrane domains (domains C and D) and two hydrophilic domains (domains A and B). EII complexes may exist as distinct proteins or as a single multidomain protein. The PTS catalyzes the uptake of carbohydrates and their conversion into their respective phosphoesters during transport. There are four successive phosphoryl transfers in the PTS. Initial autophosphorylation of EI, using PEP as a substrate, is followed by transfer of the phosphoryl group from EI to HPr. EIIA catalyzes the self-phosphoryl transfer from HPr after which the phosphoryl group is transferred to histidine or cysteine residues of EIIB. The sugar is transported through the membrane-bound EIIC and is phosphorylated by the appropriate sugar-specific EIIB.

Interactions and regulation (reference wiring, genes placed by orthology)
* ptsI activates ptsH by phosphorylation.
* ptsH activates the complex of crr + ptsG1/ptsG2, nagE1/nagE2, crr, SCULI_v1c06640 [scrA], SCULI_v1c06080 [bglF]/SCULI_v1c06760 [bglF], the complex of treB + crr and the complex of celB1/celB2/celB3 + celA1/celA2 + celC1/celC2 by phosphorylation.
* The complex of crr + ptsG1/ptsG2 is linked to D-Glucose 6-phosphate (relation type not given).
* nagE1/nagE2 is linked to N-Acetyl-D-glucosamine 6-phosphate (relation type not given).
* crr is linked to Maltose 6'-phosphate/D-Glucose 6-phosphate (relation type not given).
* SCULI_v1c06080 [bglF]/SCULI_v1c06760 [bglF] is linked to Arbutin 6-phosphate/Salicin 6-phosphate (relation type not given).
* SCULI_v1c06640 [scrA] is linked to Sucrose 6-phosphate (relation type not given).
* crr is linked to Arbutin 6-phosphate/Salicin 6-phosphate/6-Phospho-beta-D-glucosyl-(1,4)-D-glucose (relation type not given).
* crr is linked to N-Acetylmuramic acid 6-phosphate (relation type not given).
* The complex of treB + crr is linked to alpha,alpha'-Trehalose 6-phosphate (relation type not given).
* The complex of celB1/celB2/celB3 + celA1/celA2 + celC1/celC2 is linked to N,N'-Diacetylchitobiose 6'-phosphate/6-Phospho-beta-D-glucosyl-(1,4)-D-glucose (relation type not given).
* ptsH activates fruA1 group (fruA1, mngA, fruA2, fruB) by phosphorylation.
* D-Glucose is linked to the complex of crr + ptsG1/ptsG2 (relation type not given).
* fruK is linked to beta-D-Fructose 1,6-bisphosphate (relation type not given).
* N-Acetyl-D-glucosamine is linked to nagE1/nagE2 (relation type not given).
* Maltose/D-Glucose is linked to crr (relation type not given).
* Sucrose is linked to SCULI_v1c06640 [scrA] (relation type not given).
* Arbutin/Salicin is linked to SCULI_v1c06080 [bglF]/SCULI_v1c06760 [bglF] (relation type not given).
* Arbutin/Salicin/Cellobiose is linked to crr (relation type not given).
* alpha,alpha-Trehalose is linked to the complex of treB + crr (relation type not given).
* N-Acetylmuramate is linked to crr (relation type not given).
* Cellobiose/Chitobiose is linked to the complex of celB1/celB2/celB3 + celA1/celA2 + celC1/celC2 (relation type not given).

Genes
* fruK (SCULI_v1c04850): 1-phosphofructokinase [K00882; EC 2.7.1.56]
* SCULI_v1c06080: PTS system beta-glucoside-specific IIABC component [K02757; EC 2.7.1.-]
* SCULI_v1c06760: PTS system beta-glucoside-specific IIBC component [K02757; EC 2.7.1.-]
* celC1 (SCULI_v1c02470): PTS system cellobiose-specific IIA component [K02759; EC 2.7.1.196, 2.7.1.205]
* celC2 (SCULI_v1c06700): PTS system cellobiose-specific IIA component [K02759; EC 2.7.1.196, 2.7.1.205]
* celA1 (SCULI_v1c02400): PTS system cellobiose-specific IIB component [K02760; EC 2.7.1.196, 2.7.1.205]
* celA2 (SCULI_v1c02540): PTS system cellobiose-specific IIB component [K02760; EC 2.7.1.196, 2.7.1.205]
* celB1 (SCULI_v1c02410): cellobiose PTS system EIIC component [K02761]
* celB2 (SCULI_v1c02530): cellobiose PTS system EIIC component [K02761]
* celB3 (SCULI_v1c06680): cellobiose PTS system EIIC component [K02761]
* fruB (SCULI_v1c09120): PTS system fructose-specific IIA component [K02768; EC 2.7.1.202]
* fruA1 (SCULI_v1c01060): PTS system fructose-specific IIABC component [K02770; EC 2.7.1.202]
* mngA (SCULI_v1c04380): PTS system 2-O-a-mannosyl-D-glycerate specific transporter IIABC component [K02770; EC 2.7.1.202]
* fruA2 (SCULI_v1c04860): PTS system fructose-specific IIABC component [K02770; EC 2.7.1.202]
* crr (SCULI_v1c01230): PTS system glucose-specific IIA component [K02777; EC 2.7.1.-]
* ptsG1 (SCULI_v1c00890): PTS system glucose-specific IIBC component [K02779; EC 2.7.1.199]
* ptsG2 (SCULI_v1c05240): PTS system glucose-specific IIBC component [K02779; EC 2.7.1.199]
* ptsH (SCULI_v1c01160): phosphocarrier protein HPr [K02784]
* nagE1 (SCULI_v1c02570): PTS system N-acetylglucosamine-specific IIC component [K02804; EC 2.7.1.193]
* nagE2 (SCULI_v1c06820): PTS system N-acetylglucosamine-specific IIC component [K02804; EC 2.7.1.193]
* SCULI_v1c06640: PTS system IIB component [K02810; EC 2.7.1.211]
* treB (SCULI_v1c04460): PTS system trehalose-specific IIBC component [K02819; EC 2.7.1.201]
* ptsI (SCULI_v1c01210): phosphoenolpyruvate-protein phosphotransferase [K08483; EC 2.7.3.9]
